Gluconeogenesis in Torulaspora delbrueckii

Class: Carbohydrate biosynthesis. Proteins placed by automatic annotation (unreviewed entries).

Member: triose-phosphate isomerase (EC 5.3.1.1). Genes: TDEL0D03380 (TDEL_0D03380, G8ZTH8)
  D-glyceraldehyde 3-phosphate = dihydroxyacetone phosphate [RHEA:18585]
Member: phosphoenolpyruvate carboxykinase (ATP) (EC 4.1.1.49). Genes: TDEL0B02120 (TDEL_0B02120, G8ZNZ7)
  oxaloacetate + ATP = phosphoenolpyruvate + ADP + CO2 [RHEA:18617]
Member: pyruvate carboxylase (EC 6.4.1.1). Genes: TDEL0G03550 (TDEL_0G03550, G8ZXV5)
  hydrogencarbonate + pyruvate + ATP = oxaloacetate + ADP + phosphate + H(+) [RHEA:20844]
